Glucosinolate biosynthesis in Sutterella seckii
Subsystem of 1944635.3 (emmamglass/ProbioticsAndWomensHealth), a genome-scale metabolic model of Sutterella seckii. It holds 6 reactions and 2 genes.
The model file names no subsystems; reactions are grouped by the subsystem or pathway that their identifiers have in BiGG, VMH, KEGG or MetaCyc, so a group may be only a fragment of its pathway.
Identifiers like sutk:FG381_01000 are KEGG genes, often of other species, which seem to stand in for this genome's matching genes.

reaction | equation | compartment | EC | gene rule | PMID
rxn13975_c: 2-(2'-methylthio)ethylmalate hydroxymutase | 2-(2'-Methylthio)ethylmalate <=> 3-(2'-Methylthio)ethylmalate | cytosol | 5.4.4.- | sutk:FG381_01000 or sutk:FG381_05140 | -
rxn14156_c: 2-(3'-methylthio)heptylmalate hydroxymutase | 2-(7'-Methylthio)heptylmalate <=> 3-(7'-Methylthio)heptylmalate | cytosol | 5.4.4.- | sutk:FG381_01000 or sutk:FG381_05140 | -
rxn14059_c: 2-(3'-methylthio)butylmalate hydroxymutase | 2-(4'-Methylthio)butylmalate <=> 3-(4'-Methylthio)butylmalate | cytosol | 5.4.4.- | sutk:FG381_01000 or sutk:FG381_05140 | -
rxn14278_c: 2-(3'-methylthio)pentylmalate hydroxymutase | 2-(5'-Methylthio)pentylmalate <=> 3-(5'-Methylthio)pentylmalate | cytosol | 5.4.4.- | sutk:FG381_01000 or sutk:FG381_05140 | -
rxn13995_c: 2-(3'-methylthio)hexylmalate hydroxymutase | 2-(6'-Methylthio)hexylmalate <=> 3-(6'-Methylthio)hexylmalate | cytosol | 5.4.4.- | sutk:FG381_01000 or sutk:FG381_05140 | -
rxn14248_c: 2-(3'-methylthio)propylmalate hydroxymutase | 2-(3'-Methylthio)propylmalate <=> 3-(3'-Methylthio)propylmalate | cytosol | 5.4.4.- | sutk:FG381_01000 or sutk:FG381_05140 | -

Genes: sutk:FG381_01000, sutk:FG381_05140